Organism: Exophiala mesophila. Proteins placed by automatic annotation (unreviewed entries).

Other members. Genes: PV10_06811 (A0A0D1WT39)

Pathway: 7,8-dihydroneopterin triphosphate biosynthesis (cofactor biosynthesis) in Exophiala mesophila.
